A KEGG organism pathway
Organism: Torulaspora delbrueckii (Eukaryotes > Fungi > Ascomycetes > Saccharomycetes)
Genes are placed on KEGG's reference pathway by orthology. The organism may not use every step.

Reactions:
  Succinate + Quinone => Fumarate + Hydroquinone. Quinone + Succinate <=> Hydroquinone + Fumarate (R02164, EC 1.3.5.1). Catalysed by succinate dehydrogenase (ubiquinone) flavoprotein subunit: TDEL0E03730 (TDEL_0E03730); succinate dehydrogenase (ubiquinone) iron-sulfur subunit: TDEL0G01780 (TDEL_0G01780); succinate dehydrogenase (ubiquinone) cytochrome b560 subunit: TDEL0A01980 (TDEL_0A01980); succinate dehydrogenase (ubiquinone) membrane anchor subunit: TDEL0F05010 (TDEL_0F05010).
  Ubiquinone + Succinate <=> Ubiquinol + Fumarate (R13223, EC 1.3.5.1). Catalysed by succinate dehydrogenase (ubiquinone) flavoprotein subunit: TDEL0E03730; succinate dehydrogenase (ubiquinone) iron-sulfur subunit: TDEL0G01780.

Other genes on the map:
  TDEL0H01350 (TDEL_0H01350): hypothetical protein [K03955]
  TDEL0B00230 (TDEL_0B00230): hypothetical protein [K03885; EC 1.6.5.9]
  TDEL0G03120 (TDEL_0G03120): hypothetical protein [K03885; EC 1.6.5.9]
  TDEL0D02260 (TDEL_0D02260): hypothetical protein [K03885; EC 1.6.5.9]
  TDEL0B05350 (TDEL_0B05350): hypothetical protein [K00411; EC 7.1.1.8]
  TDEL0B02570 (TDEL_0B02570): hypothetical protein [K00413]
  TDEL0C03470 (TDEL_0C03470): hypothetical protein [K00414]
  TDEL0H00230 (TDEL_0H00230): hypothetical protein [K00415]
  TDEL0H02570 (TDEL_0H02570): hypothetical protein [K00416]
  TDEL0C06870 (TDEL_0C06870): hypothetical protein [K00417]
  TDEL0C03770 (TDEL_0C03770): hypothetical protein [K00418]
  TDEL0E04400 (TDEL_0E04400): hypothetical protein [K00419]
  TDEL0A02950 (TDEL_0A02950): hypothetical protein [K00420]
  TDEL0A06550 (TDEL_0A06550): hypothetical protein [K02257; EC 2.5.1.141]
  TDEL0C04030 (TDEL_0C04030): hypothetical protein [K02263]
  TDEL0E03460 (TDEL_0E03460): hypothetical protein [K02264]
  TDEL0B04630 (TDEL_0B04630): hypothetical protein [K02265]
  TDEL0B04600 (TDEL_0B04600): hypothetical protein [K02266]
  TDEL0G03360 (TDEL_0G03360): hypothetical protein [K02267]
  TDEL0B00900 (TDEL_0B00900): hypothetical protein [K02269]
  TDEL0E01130 (TDEL_0E01130): hypothetical protein [K02269]
  TDEL0E01140 (TDEL_0E01140): hypothetical protein [K02272]
  TDEL0A05870 (TDEL_0A05870): hypothetical protein [K02258]
  TDEL0B04270 (TDEL_0B04270): hypothetical protein [K02259; EC 1.17.99.9]
  TDEL0E04240 (TDEL_0E04240): hypothetical protein [K02260]
  TDEL0C02570 (TDEL_0C02570): hypothetical protein [K08738]
  TDEL0C02950 (TDEL_0C02950): hypothetical protein [K02132]
  TDEL0H00640 (TDEL_0H00640): hypothetical protein [K02133; EC 7.1.2.2]
  TDEL0D03840 (TDEL_0D03840): hypothetical protein [K02136]
  TDEL0D04090 (TDEL_0D04090): hypothetical protein [K02134]
  TDEL0G04650 (TDEL_0G04650): hypothetical protein [K02135]
  TDEL0E03120 (TDEL_0E03120): hypothetical protein [K02137]
  TDEL0B02970 (TDEL_0B02970): hypothetical protein [K02127]
  TDEL0B07500 (TDEL_0B07500): hypothetical protein [K02138]
  TDEL0E02670 (TDEL_0E02670): hypothetical protein [K01549]
  TDEL0D02500 (TDEL_0D02500): hypothetical protein [K02139]
  TDEL0F01100 (TDEL_0F01100): hypothetical protein [K02140]
  TDEL0G03790 (TDEL_0G03790): hypothetical protein [K02141]
  TDEL0D00620 (TDEL_0D00620): hypothetical protein [K02142]
  TDEL0D04950 (TDEL_0D04950): hypothetical protein [K02143]
  TDEL0A04720 (TDEL_0A04720): hypothetical protein [K02143]
  TDEL0H01420 (TDEL_0H01420): hypothetical protein [K02145; EC 7.1.2.2]
  TDEL0C05260 (TDEL_0C05260): hypothetical protein [K02147]
  TDEL0B07280 (TDEL_0B07280): hypothetical protein [K02148]
  TDEL0A03820 (TDEL_0A03820): hypothetical protein [K02149]
  TDEL0H03880 (TDEL_0H03880): hypothetical protein [K02150]
  TDEL0D02940 (TDEL_0D02940): hypothetical protein [K02151]
  TDEL0E03230 (TDEL_0E03230): hypothetical protein [K02152]
  TDEL0C03140 (TDEL_0C03140): hypothetical protein [K02144]
  TDEL0A06620 (TDEL_0A06620): hypothetical protein [K02154]
  TDEL0B07100 (TDEL_0B07100): hypothetical protein [K02154]
  TDEL0A06730 (TDEL_0A06730): hypothetical protein [K02155]
  TDEL0B05420 (TDEL_0B05420): hypothetical protein [K02155]
  TDEL0E03560 (TDEL_0E03560): hypothetical protein [K03661]
  TDEL0D00800 (TDEL_0D00800): hypothetical protein [K02146]
  TDEL0B05930 (TDEL_0B05930): hypothetical protein [K02153]
  TDEL0F02310 (TDEL_0F02310): hypothetical protein [K01535; EC 7.1.2.1]
  TDEL0B00770 (TDEL_0B00770): hypothetical protein [K01507; EC 3.6.1.1]
  TDEL0D04310 (TDEL_0D04310): hypothetical protein [K01507; EC 3.6.1.1]

The pathway described above: Oxidative phosphorylation - Torulaspora delbrueckii
KEGG pathway tdl00190
Class: Metabolism > Energy metabolism

Modules complete in this genome:
  Succinate dehydrogenase (ubiquinone) (M00148)
